Organism: Oryza meridionalis
Source: OmeridionalisCyc enzyme list, placed on PMN pathways by enzyme name (computationally predicted pathway/genome database)

Steps:
1. 2 raffinose => stachyose + sucrose (EC 2.4.1)
   enzyme: alpha-galactosidase, encoded by OMERI07G10200, OMERI07G23000, OMERI03G32080, OMERI10G10960, OMERI10G10980
2. 2 stachyose => verbascose + raffinose (EC 2.4.1)
   enzyme: alpha-galactosidase, encoded by OMERI07G10200, OMERI07G23000, OMERI03G32080, OMERI10G10960, OMERI10G10980
3. 2 verbascose => ajugose + stachyose (EC 2.4.1)
   enzyme: alpha-galactosidase, encoded by OMERI07G10200, OMERI07G23000, OMERI03G32080, OMERI10G10960, OMERI10G10980

Genes (5): OMERI07G10200, OMERI07G23000, OMERI03G32080, OMERI10G10960, OMERI10G10980

Pathway name: ajugose biosynthesis II (galactinol-independent)

Identifier: PWY-5343
Synonyms: verbascose biosynthesis II (galactinol-independent); ajugose biosynthesis II (via galactan:galactan galactosyltransferase)
Pathway class: Oligosaccharide Biosynthesis
Evidence in the reference record: computational

Summary (from the reference record of this pathway):
General Information: verbascose and ajugose are two members of the so-called 'raffinose series' of sucrosyl oligosaccharides (also known as raffinose family oligosaccharides, RFOs). Sucrosyl oligosaccharides represent a large portion of primary oligosaccharides in plants (defined as oligosaccharides synthesized by the action of a glycosyl transferase that mediates the transfer of a glycopyranosyl residue to either the glucopyranosyl or fructofuranosyl moiety of sucrose. They are differentiated from secondary oligosaccharides which are generated by the hydrolysis of higher oligosaccharides, polysaccharides or heterosides. For review, see ). Members of the raffinose series occur at least in traces in each plant family; it is one of the most widespread sucrosyl oligosaccharide series in flowering plants and might even be ubiquitous (see for review). This series comprises raffinose, stachyose, verbascose,ajugose (see also ajugose biosynthesis I (galactinol-dependent)) as well as several other compounds with a higher degree of polymerization (DP; the highest is a nonasaccharide; none of these higher-DP oligosaccharides in the series have not yet been named). The sugars of this series consist of α1,6-linked chains of D-galactose attached to the 6-glucosyl position of sucrose. They are synthesized in leaves, roots and tubers. Raffinose and stachyose are the two most commonly found oligosaccharides of this series (see stachyose biosynthesis). However, higher RFOs with DP are also found in certain species such as the frost-hardy Ajuga reptans, in which both short-chain and long-chain RFOs are present and have been speculated to act as antifreeze or antisalt agents [PMID 12232288, 12228647, 12223871, 10758476]. The biosynthesis of higher-DP RFOs appears to occurs via two routes: one is dependent on galactinol, and requires enzymes similar to that of the stachyose biosynthesis pathway, the other does not appear to require galactinol (this pathway). This latter route has been discovered recently [PMID 12232288, 12060258]. Enzymes of the pathway: A single enzyme has been described that can catalyze all the polymerization steps of this pathway. This enzyme, galactan:galactan galactosyltransferase, catalyzes the chain elongation of RFOs by transferring a terminal α-galactosyl residue from one RFO molecule to another instead of using galactinol as galactosyl donor [PMID 12060258, 15034167].
